One subsystem of Hypericibacter-adhaerens (paromita98/RECONSTRUCTION-OF-GENOME-SCALE-METABOLIC-MODEL), a genome-scale metabolic model of Hypericibacter adhaerens: 17 reactions and 4 genes.

1. 2-phospho-D-glycerate hydro-lyase (phosphoenolpyruvate-forming), EC 4.2.1.11
   2-Phospho-D-glycerate ⇌ H2O + Phosphoenolpyruvate  (cytosol)
   Genes: NZ_CP042582_1_2537377_2536100 or NZ_CP042582_1_3350804_3352039

2. ATP:pyruvate 2-O-phosphotransferase, EC 2.7.1.40
   H+ + ADP + Phosphoenolpyruvate → Pyruvate + ATP  (cytosol)
   Genes: NZ_CP042582_1_4466086_4467474

3. GTP:pyruvate 2-O-phosphotransferase, EC 2.7.1.40
   H+ + Phosphoenolpyruvate + GDP → Pyruvate + GTP  (cytosol)
   Genes: NZ_CP042582_1_4466086_4467474

4. CTP:pyruvate 2-O-phosphotransferase, EC 2.7.1.40
   H+ + Phosphoenolpyruvate + CDP → Pyruvate + CTP  (cytosol)
   Genes: NZ_CP042582_1_4466086_4467474

5. UTP:pyruvate 2-O-phosphotransferase, EC 2.7.1.40
   H+ + UDP + Phosphoenolpyruvate → Pyruvate + UTP  (cytosol)
   Genes: NZ_CP042582_1_4466086_4467474

6. ITP:pyruvate 2-O-phosphotransferase, EC 2.7.1.40
   H+ + Phosphoenolpyruvate + IDP → Pyruvate + ITP  (cytosol)
   Genes: NZ_CP042582_1_4466086_4467474

7. dATP:pyruvate 2-O-phosphotransferase, EC 2.7.1.40
   H+ + Phosphoenolpyruvate + dADP → Pyruvate + dATP  (cytosol)
   Genes: NZ_CP042582_1_4466086_4467474

8. dGTP:pyruvate 2-O-phosphotransferase, EC 2.7.1.40
   H+ + Phosphoenolpyruvate + dGDP → Pyruvate + dGTP  (cytosol)
   Genes: NZ_CP042582_1_4466086_4467474

9. NTP:pyruvate O2-phosphotransferase, EC 2.7.1.40
   H+ + Phosphoenolpyruvate + NDP → Pyruvate + NTP  (cytosol)
   Genes: NZ_CP042582_1_4466086_4467474

10. 2-Phospho-D-glycerate 2,3-phosphomutase, EC 5.4.2.12
   2-Phospho-D-glycerate ⇌ 3-Phosphoglycerate  (cytosol)
   Genes: NZ_CP042582_1_5194472_5195986

11. D-Glucono-1,5-lactone lactonohydrolase, EC 3.1.1.17
   H2O + Gluconolactone → H+ + GLCN  (cytosol)

12. D-gluconate hydro-lyase (2-dehydro-3-deoxy-D-gluconate-forming), EC 4.2.1.140, 4.2.1.39
   GLCN → H2O + 2-keto-3-deoxygluconate  (cytosol)

13. L-Arabinono-1,5-lactone lactonohydrolase, EC 3.1.1.17
   H2O + L-Arabinono-1,5-lactone → H+ + L-Arabinonate  (cytosol)

14. L-Gulono-1,4-lactone lactonohydrolase, EC 3.1.1.17
   H2O + L-Gulonolactone ⇌ H+ + Gulonate  (cytosol)

15. epsilon-Caprolactone lactonohydrolase, EC 3.1.1.17
   H2O + 2-Oxepanone → H+ + 6-Hydroxyhexanoate  (cytosol)

16. 3-Phospho-D-erythronate hydro-lyase, EC 4.2.1.11
   3-Phospho-D-erythronate ⇌ H2O + Phosphoenol-4-deoxy-3-tetrulosonate  (cytosol)
   Genes: NZ_CP042582_1_2537377_2536100 or NZ_CP042582_1_3350804_3352039

17. L-Dehydroascorbate lactonohydrolase, EC 3.1.1.17
   H2O + Dehydroascorbate → 2,3-Dioxo-L-gulonate  (cytosol)

Genes: NZ_CP042582_1_4466086_4467474, NZ_CP042582_1_2537377_2536100, NZ_CP042582_1_3350804_3352039, NZ_CP042582_1_5194472_5195986

Subsystem: Entner-Doudoroff pathway III (semi-phosphorylative)